Organism: Kosakonia oryzendophytica. Proteins placed by automatic annotation (unreviewed entries).

Member: diguanylate cyclase (EC 2.7.7.65). Genes: GA0061071_10129 (A0A1C3YQ15), GA0061071_10426 (A0A1C4B0A3), GA0061071_110126 (A0A1C4D6L3)
  2 GTP = 3',3'-c-di-GMP + 2 diphosphate [RHEA:24898]

Pathway: 3',5'-cyclic di-GMP biosynthesis (purine metabolism) in Kosakonia oryzendophytica.
